Organism: Trifolium pratense
Source: MapMan bin assignment (PLAZA 5.0)

Transacting siRNA pathway (10):
TPR.G10179, TPR.G14384, TPR.G15773, TPR.G18784, TPR.G29870, TPR.G3138, TPR.G39034, TPR.G39051, TPR.G39061, TPR.G39091

MiRNA pathway (20):
TPR.G25034, TPR.G26092, TPR.G15434, TPR.G7794, TPR.G31506, TPR.G19017, TPR.G4795, TPR.G26171, TPR.G2793, TPR.G34364, TPR.G22522, TPR.G39337, TPR.G6955, TPR.G21474, TPR.G26772, TPR.G13552, TPR.G8763, TPR.G25518, TPR.G6365, TPR.G5696

MiRNA/siRNA methyltransferase (1):
TPR.G30378

MapMan bin: RNA processing > mRNA silencing
Identifier: 16.9
Parent bin: RNA processing
Child terms with annotated genes: RNA processing > mRNA silencing > transacting siRNA pathway (10); RNA processing > mRNA silencing > miRNA pathway (20); RNA processing > mRNA silencing > miRNA/siRNA methyltransferase (HEN1) (1)
